Hymenobacter sp. BRD67
======================

Carbohydrate-active enzymes of this genome, by CAZy family (locus or protein name [GenBank protein]).
Taxonomy ID: 2675877
Lineage: cellular organisms; Bacteria; Pseudomonadati; FCB group; Bacteroidota/Chlorobiota group; Bacteroidota; Cytophagia; Cytophagales; Hymenobacteraceae; Hymenobacter; unclassified Hymenobacter
Glycoside Hydrolases (GH) in 61 proteins; GlycosylTransferases (GT) in 55 proteins; Polysaccharide Lyases (PL) in 4 proteins; Carbohydrate Esterases (CE) in 12 proteins; Carbohydrate-Binding Modules (CBM) in 22 proteins

GH1
  GKZ67_16480 [QKG53905.1]
  GKZ67_19770 [QKG54428.1]
  GKZ67_08680 [QKG54676.1]
GH2
  GKZ67_06715 [QKG52359.1]
  GKZ67_19805 [QKG54433.1]
GH2+CBM57
  GKZ67_19790 [QKG54431.1]
GH3
  GKZ67_13590 [QKG53438.1]
  GKZ67_02510 (BglX) [QKG51671.1]
  GKZ67_02450 [QKG51660.1]
  GKZ67_17455 [QKG54797.1]
GH5
  GKZ67_01065 [QKG51433.1]
  GKZ67_01660 (fragment) [QKG51532.1]
  GKZ67_02545 [QKG51677.1]
GH10
  GKZ67_08205 [QKG54666.1]
GH13
  GKZ67_00275 [QKG51298.1]
  GKZ67_03315 (fragment) [QKG51806.1]
  GKZ67_08465 [QKG52627.1]
  GKZ67_09685 [QKG52822.1]
  GKZ67_00270 [QKG51297.1]
  GKZ67_15825 (fragment) [QKG54774.1]
  GKZ67_20655 [QKG54564.1]
  GKZ67_15820 [QKG54773.1]
GH13+CBM20
  GKZ67_08460 [QKG52626.1]
GH16
  GKZ67_03640 [QKG51865.1]
  GKZ67_14065 [QKG53515.1]
GH16+CBM6
  GKZ67_08340 [QKG52605.1]
GH18
  GKZ67_13100 [QKG53352.1]
GH20
  GKZ67_13760 [QKG53469.1]
  GKZ67_13125 [QKG53356.1]
GH23+CBM50+CBM50+CBM50
  GKZ67_13190 [QKG53368.1]
  GKZ67_06340 [QKG52303.1]
GH25
  GKZ67_20385 [QKG54518.1]
GH28
  GKZ67_14290 (fragment) [QKG53550.1]
  GKZ67_10190 [QKG52908.1]
GH30
  GKZ67_01070 [QKG51434.1]
  GKZ67_01085 [QKG54573.1]
GH30+CBM13
  GKZ67_10745 [QKG52992.1]
GH31
  GKZ67_10360 (fragment) [QKG52937.1]
  GKZ67_13060 [QKG53348.1]
  GKZ67_10365 (fragment) [QKG52938.1]
GH35
  GKZ67_08235 [QKG54667.1]
GH37
  GKZ67_10075 (TreF) [QKG52885.1]
GH43
  GKZ67_15755 [QKG53788.1]
  GKZ67_03240 [QKG51792.1]
GH43+CBM91
  GKZ67_19820 [QKG54436.1]
  GKZ67_18890 [QKG54283.1]
GH53
  GKZ67_07540 [QKG52483.1]
GH53+CBM61
  GKZ67_02820 [QKG51718.1]
GH64
  GKZ67_07990 [QKG52550.1]
GH67
  GKZ67_08255 [QKG52591.1]
GH77
  GKZ67_15915 (fragment) [QKG53811.1]
GH92
  GKZ67_18800 [QKG54271.1]
GH97
  GKZ67_11735 [QKG53145.1]
GH125
  GKZ67_07995 [QKG52551.1]
GH147
  GKZ67_02825 [QKG51719.1]
GH158
  GKZ67_19785 [QKG54430.1]
GHnc
  GKZ67_03690 [QKG51874.1]
  GKZ67_10710 [QKG52989.1]
GT1
  GKZ67_14520 [QKG53590.1]
  GKZ67_08685 [QKG52660.1]
GT2
  GKZ67_02005 [QKG51586.1]
  GKZ67_16915 [QKG53975.1]
  GKZ67_15610 [QKG53762.1]
  GKZ67_04035 [QKG51934.1]
  GKZ67_14750 [QKG53628.1]
  GKZ67_05205 (fragment) [QKG52113.1]
  GKZ67_09480 [QKG52788.1]
  GKZ67_02205 [QKG51621.1]
  GKZ67_05200 (fragment) [QKG52112.1]
  GKZ67_02265 [QKG51632.1]
  GKZ67_12755 [QKG53299.1]
  GKZ67_14360 [QKG53562.1]
  GKZ67_03305 [QKG51804.1]
  GKZ67_04655 [QKG52025.1]
  GKZ67_15465 [QKG53740.1]
  GKZ67_04050 [QKG51936.1]
  GKZ67_03060 [QKG54597.1]
  GKZ67_10580 (fragment) [QKG54702.1]
GT3
  GKZ67_11685 [QKG53137.1]
GT4
  GKZ67_05380 (fragment) [QKG52142.1]
  GKZ67_05150 [QKG52102.1]
  GKZ67_02290 [QKG51637.1]
  GKZ67_02295 [QKG51638.1]
  GKZ67_13740 [QKG53465.1]
  GKZ67_02010 [QKG51587.1]
  GKZ67_16560 [QKG53920.1]
  GKZ67_05155 [QKG52103.1]
  GKZ67_05145 [QKG52101.1]
  GKZ67_02285 [QKG51636.1]
  GKZ67_14275 [QKG53547.1]
  GKZ67_05385 (fragment) [QKG52143.1]
  GKZ67_13245 [QKG53379.1]
  GKZ67_00350 [QKG51310.1]
  GKZ67_09370 (fragment) [QKG54688.1]
GT4+CE4
  GKZ67_13470 [QKG53418.1]
GT5
  GKZ67_17590 (fragment) [QKG54079.1]
GT19
  GKZ67_12175 (LpxB) [QKG53204.1]
GT20
  GKZ67_15880 [QKG53805.1]
GT25
  GKZ67_02280 [QKG51635.1]
GT28
  GKZ67_01160 (MurG) [QKG51449.1]
GT51
  GKZ67_02035 [QKG51591.1]
  GKZ67_02975 [QKG51748.1]
  GKZ67_01695 (PbpC) [QKG51538.1]
  GKZ67_08080 (MtgA) [QKG54662.1]
  GKZ67_19225 [QKG54828.1]
GT119
  GKZ67_12740 (RodA) [QKG53296.1]
  GKZ67_01155 [QKG51448.1]
GTnc
  GKZ67_05375 (fragment) [QKG52141.1]
  GKZ67_02300 [QKG51639.1]
  GKZ67_04435 [QKG51994.1]
  GKZ67_13070 (fragment) [QKG53350.1]
  GKZ67_13310 [QKG53391.1]
  GKZ67_09410 (PseG) (fragment) [QKG52777.1]
PL1
  GKZ67_06225 [QKG52286.1]
  GKZ67_03815 [QKG51897.1]
PL10
  GKZ67_11170 (PelA) [QKG54709.1]
PLnc
  GKZ67_09925 [QKG52864.1]
CE4
  GKZ67_04650 [QKG54617.1]
CE8
  GKZ67_11125 [QKG53053.1]
  GKZ67_10690 (fragment) [QKG52986.1]
  GKZ67_11130 [QKG53054.1]
  GKZ67_06285 [QKG52294.1]
  GKZ67_02645 [QKG51692.1]
CE11
  GKZ67_05845 [QKG52220.1]
CE12
  GKZ67_06295 [QKG52295.1]
CE14
  GKZ67_07195 (Bshb1) [QKG52429.1]
CE20
  GKZ67_05860 [QKG52223.1]
  GKZ67_08230 [QKG52587.1]
CBM13
  GKZ67_14965 [QKG53665.1]
  GKZ67_00665 (fragment) [QKG51363.1]
CBM20+CBM20+GH77
  GKZ67_15910 (fragment) [QKG53810.1]
CBM35
  GKZ67_10500 [QKG52961.1]
CBM48+GH13
  GKZ67_02800 (fragment) [QKG51714.1]
  GKZ67_03320 (fragment) [QKG51807.1]
CBM50
  GKZ67_07185 [QKG54653.1]
  GKZ67_19855 [QKG54440.1]
CBM50+CBM50
  GKZ67_10155 [QKG52901.1]
CBM98
  GKZ67_02795 [QKG51713.1]
CBM102+CBM102
  GKZ67_03635 [QKG51864.1]
CBM103
  GKZ67_03645 [QKG51866.1]
CBMnc
  GKZ67_22180 (fragment) [QKG55130.1]